Ascorbate and aldarate metabolism - Carnobacterium viridans
KEGG pathway cvd00053
Organism: Carnobacterium viridans (Prokaryotes > Bacteria > Bacilli > Carnobacterium)
Projected from a reference pathway through KEGG orthologs, so not all of it need apply to this organism.
Only part of this genome's gene assignments is listed here.
Class: Metabolism > Carbohydrate metabolism

[Reactions]
  D-Glucuronolactone <=> D-Glucarate. D-Glucuronolactone + NAD+ + 2 H2O <=> D-Glucarate + NADH + H+ (R02957, EC 1.2.1.3). Catalysed by aldehyde dehydrogenase (NAD+): LHA31_09540.
  2,5-Dioxopentanoate <=> 2-Oxoglutarate. 2,5-Dioxopentanoate + NADP+ + H2O <=> 2-Oxoglutarate + NADPH + H+ (R00264, EC 1.2.1.3). Catalysed by aldehyde dehydrogenase (NAD+): LHA31_09540.
